MapMan bin: Lipid metabolism > fatty acid biosynthesis > fatty acid desaturation
Species: Oropetium thomaeum
Database: MapMan bin assignment (PLAZA 5.0)
Identifier: 5.1.7
Parent bin: Lipid metabolism > fatty acid biosynthesis
Child terms with annotated genes: Lipid metabolism > fatty acid biosynthesis > fatty acid desaturation > electron supply (8); Lipid metabolism > fatty acid biosynthesis > fatty acid desaturation > delta-9 stearoyl-ACP desaturase (8); Lipid metabolism > fatty acid biosynthesis > fatty acid desaturation > delta-12/delta-15 fatty acid desaturase (FAD2/3/6-8) (4)

Lipid metabolism > fatty acid biosynthesis > fatty acid desaturation > electron supply (8):
Ot_Chr3_gn34342, Ot_Chr1_g02905, Ot_Chr4_g07597, Ot_Chr1_gn31092, Ot_Chr5_g15275, Ot_Chr5_g03375, Ot_Chr2_g10702, Ot_Chr3_g10065

Lipid metabolism > fatty acid biosynthesis > fatty acid desaturation > delta-9 stearoyl-ACP desaturase (8):
Ot_Chr6_g08830, Ot_Chr3_g12987, Ot_Chr1_g18866, Ot_Chr4_g25128, Ot_Chr1_g11247, Ot_Chr1_gn31827, Ot_Chr1_gn31174, Ot_Chr3_g09030

Lipid metabolism > fatty acid biosynthesis > fatty acid desaturation > delta-12/delta-15 fatty acid desaturase (FAD2/3/6-8) (4):
Ot_Chr2_g22208 Ot_Chr3_g19454 Ot_Chr4_g00992 Ot_Chr9_g02216
